Organism: Aspergillus awamori. Proteins placed by automatic annotation (unreviewed entries).

Sub-pathway: succinate from succinyl-CoA (ligase route)
Step 1 of 1: succinate--CoA ligase (ADP-forming) (EC 6.2.1.5). Genes: AAWM_02413 (A0A401KJH8), AAWM_07590 (A0A401KZF6)
  succinate + ATP + CoA = succinyl-CoA + ADP + phosphate [RHEA:17661]

Sub-pathway: fumarate from succinate (eukaryal route)
Step 1 of 1: succinate dehydrogenase (EC 1.3.5.1). Genes: AAWM_00924 (A0A401KFQ3), AAWM_01301 (A0A401KGT0), AAWM_02090 (A0A401KJ52)
  a quinone + succinate = fumarate + a quinol [RHEA:40523]

Pathway: tricarboxylic acid cycle (carbohydrate metabolism) in Aspergillus awamori.
